Organism: Rhizoctonia solani 123E. Proteins placed by automatic annotation (unreviewed entries).

Other members. Genes: V565_015330 (A0A074SXL3)

Pathway: tetrahydrobiopterin biosynthesis (cofactor biosynthesis) in Rhizoctonia solani 123E.
